# External stimuli response > symbiont > solute transport > phosphate transporter (PT4)

Organism: Amborella trichopoda
Source: MapMan bin assignment (PLAZA 5.0)

Genes assigned to this bin (1):
- ATR1093G008

Identifier: 26.10.4.2
Parent bin: External stimuli response > symbiont > solute transport
